Organism: Conidiobolus coronatus NRRL 28638. Proteins placed by automatic annotation (unreviewed entries).

Member: ribonucleoside-diphosphate reductase (EC 1.17.4.1). Genes: CONCODRAFT_4606 (A0A137PBY7)
  a 2'-deoxyribonucleoside 5'-diphosphate + [thioredoxin]-disulfide + H2O = a ribonucleoside 5'-diphosphate + [thioredoxin]-dithiol [RHEA:23252]

Pathway: DNA replication (genetic information processing) in Conidiobolus coronatus NRRL 28638.
